One subsystem of Flavobacterium_frigidarium_S12_bc09__testmultiplegenomes.RAST.fbamodel (TheMEMOLab/SalmonMicrobialGenomeAtlas_SMGA), a genome-scale metabolic model of Flavobacterium frigidarium: 8 reactions and 7 genes.
The model file names no subsystems; reactions are grouped by the subsystem or pathway that their identifiers have in BiGG, VMH, KEGG or MetaCyc, so a group may be only a fragment of its pathway.

- ATP + Toxopyrimidine => ADP + H+ + 4-Amino-5-phosphomethyl-2-methylpyrimidine in the cytosol_0. ATP:4-amino-5-hydroxymethyl-2-methylpyrimidine 5-phosphotransferase (EC 2.7.1.49), encoded by Flavobacterium_frigidarium_S12_bc09__testmultiplegenomes.RAST.CDS.340.
- ATP + H+ + 4-Amino-5-phosphomethyl-2-methylpyrimidine => ADP + 4-Amino-2-methyl-5-diphosphomethylpyrimidine in the cytosol_0. ATP:4-amino-2-methyl-5-phosphomethylpyrimidine phosphotransferase (EC 2.7.4.7), encoded by Flavobacterium_frigidarium_S12_bc09__testmultiplegenomes.RAST.CDS.340.
- 4-Methyl-5--2-phosphoethyl-thiazole + 4-Amino-2-methyl-5-diphosphomethylpyrimidine => PPi + Thiamine phosphate in the cytosol_0. 2 methyl 4 amino 5 hydroxymethylpyrimidine diphosphate 4 methyl 5 2 phosphoethyl thiazole 2 methyl 4 aminopyridine 5 methenyltransferase (EC 2.5.1.3), encoded by Flavobacterium_frigidarium_S12_bc09__testmultiplegenomes.RAST.CDS.339 or Flavobacterium_frigidarium_S12_bc09__testmultiplegenomes.RAST.CDS.341.
- ATP + H+ + Thiamine phosphate => ADP + TPP in the cytosol_0. ATP:thiamin-phosphate phosphotransferase (EC 2.7.4.16), encoded by Flavobacterium_frigidarium_S12_bc09__testmultiplegenomes.RAST.CDS.112.
- 2 H+ + 4-Amino-2-methyl-5-diphosphomethylpyrimidine + 2-(2-Carboxy-4-methylthiazol-5-yl)ethyl phosphate => CO2 + PPi + Thiamine phosphate in the cytosol_0. thiamine phosphate diphosphorylase (EC 2.5.1.3), encoded by Flavobacterium_frigidarium_S12_bc09__testmultiplegenomes.RAST.CDS.339 or Flavobacterium_frigidarium_S12_bc09__testmultiplegenomes.RAST.CDS.341.
- S-Adenosyl-L-methionine + AIR <=> Formate + L-Methionine + H+ + CO + 4-Amino-5-phosphomethyl-2-methylpyrimidine + 5'-Deoxyadenosine in the cytosol_0. thiC gene name (EC 4.1.99.17), encoded by Flavobacterium_frigidarium_S12_bc09__testmultiplegenomes.RAST.CDS.342.
- ATP + Thiamin => AMP + TPP + H+ in the cytosol_0. ATP thiamine diphosphotransferase (EC 2.7.6.2), encoded by Flavobacterium_frigidarium_S12_bc09__testmultiplegenomes.RAST.CDS.761.
- Pyruvate + H+ + Glyceraldehyde3-phosphate => CO2 + 1-deoxy-D-xylulose5-phosphate in the cytosol_0. 1-Deoxy-D-xylulose-5-phosphate pyruvate-lyase (carboxylating) (EC 2.2.1.7), encoded by Flavobacterium_frigidarium_S12_bc09__testmultiplegenomes.RAST.CDS.295.

Genes: Flavobacterium_frigidarium_S12_bc09__testmultiplegenomes.RAST.CDS.339, Flavobacterium_frigidarium_S12_bc09__testmultiplegenomes.RAST.CDS.341, Flavobacterium_frigidarium_S12_bc09__testmultiplegenomes.RAST.CDS.340, Flavobacterium_frigidarium_S12_bc09__testmultiplegenomes.RAST.CDS.761, Flavobacterium_frigidarium_S12_bc09__testmultiplegenomes.RAST.CDS.295, Flavobacterium_frigidarium_S12_bc09__testmultiplegenomes.RAST.CDS.112, Flavobacterium_frigidarium_S12_bc09__testmultiplegenomes.RAST.CDS.342

Subsystem: Thiamine metabolism